Organism: Tamaricihabitans halophyticus. Proteins placed by automatic annotation (unreviewed entries).

Member: glucosamine-1-phosphate N-acetyltransferase (EC 2.3.1.157); UDP-N-acetylglucosamine diphosphorylase (EC 2.7.7.23). Genes: glmU (EV191_101308, A0A4R2RAC4)
  alpha-D-glucosamine 1-phosphate + acetyl-CoA = N-acetyl-alpha-D-glucosamine 1-phosphate + CoA + H(+) [RHEA:13725]
  N-acetyl-alpha-D-glucosamine 1-phosphate + UTP + H(+) = UDP-N-acetyl-alpha-D-glucosamine + diphosphate [RHEA:13509]

Pathway: LPS lipid A biosynthesis (bacterial outer membrane biogenesis) in Tamaricihabitans halophyticus.
